Protein translocation > endoplasmic reticulum > co-translational insertion system > Sec61 subcomplex > subunit beta
Saccharum spontaneum, MapMan bin assignment (PLAZA 5.0)

Identifier: 23.3.1.3.2
Parent bin: Protein translocation > endoplasmic reticulum > co-translational insertion system > Sec61 subcomplex

Genes assigned to this bin (3):
- Sspon.03G0013070-1A
- Sspon.07G0027060-1B
- Sspon.07G0027060-2D
